Receptor: SDC2
Organism: Sus scrofa

Ligands in cell-cell communication lists:
1. ANGPTL4 (Angiopoietin-related protein 4): listed by ConnectomeDB2025; inferred from the human pair; PMID 29017031
2. CSF2 (Granulocyte-macrophage colony-stimulating factor): listed by ConnectomeDB2025; inferred from the human pair; PMID 10734053
3. CXCL8 (Interleukin-8): listed by ConnectomeDB2025; inferred from the human pair; PMID 14527339
4. FGF1 (Fibroblast growth factor 1 (Fragment)): listed by ConnectomeDB2025; inferred from the human pair; PMID 7524669
5. FGF2: listed by ConnectomeDB2025; inferred from the human pair; PMID 7524669
6. FN1: listed by ConnectomeDB2025; inferred from the human pair; PMID 10772816
7. HRG: listed by ConnectomeDB2025; inferred from the human pair; PMID 7524669
8. LAMA3: listed by ConnectomeDB2025; inferred from the human pair; PMID 11373281
9. PPBP (Platelet basic protein): listed by ConnectomeDB2025; inferred from the human pair; PMID 7524669
10. PTN (Pleiotrophin): listed by ConnectomeDB2025; inferred from the human pair; PMID 39285301
11. TGFB1 (Transforming growth factor beta-1 proprotein): listed by ConnectomeDB2025; inferred from the human pair; PMID 14976204